# Protein biosynthesis > ribosome biogenesis > small ribosomal subunit (SSU) > SSU processome > pre-40S ribosomal subunit nuclear assembly > assembly factor (UTP2/NOP14)

Organism: Digitaria exilis
Source: MapMan bin assignment (PLAZA 5.0)

Genes assigned to this bin (2):
- Dexi9A01G0016800
- Dexi9B01G0011460

Identifier: 17.1.3.2.1.6
Parent bin: Protein biosynthesis > ribosome biogenesis > small ribosomal subunit (SSU) > SSU processome > pre-40S ribosomal subunit nuclear assembly
